# Carbapenem biosynthesis - Amycolatopsis methanolica
KEGG pathway amq00332
Organism: Amycolatopsis methanolica (Prokaryotes > Bacteria > Actinomycetota > Amycolatopsis)
Projected from a reference pathway through KEGG orthologs, so not all of it need apply to this organism.
Class: Metabolism > Biosynthesis of other secondary metabolites

Carbapenems are broad-spectrum beta-lactam antibiotics, which are often considered as the antibiotics of last resort. A naturally occurring carbapenem, thienamycin, was first discovered in Streptomyces cattleya. This diagram shows how a simple carbapenem, carbapenem-3-carboxylate, is synthesized from malonyl-CoA and pyrroline-5-carboxylate. For structurally complex carbapenems, such as thienamycin, olivanic acid, epi-thienamycin and carbapenems of the OA-6129 group, uncertainty remains about the mechanism and timing for the inversion of the C-5 carbapenam bridgehead, the desaturation of the C-2/C-3 bond and the attachment of the C-2 and C-6 side chains.

Reactions:
  L-Glutamate => L-Glutamyl 5-phosphate. ATP + L-Glutamate <=> ADP + L-Glutamyl 5-phosphate (R00239, EC 2.7.2.11). Catalysed by glutamate 5-kinase: proB (AMETH_1780).
  L-Glutamyl 5-phosphate => L-Glutamate 5-semialdehyde. L-Glutamate 5-semialdehyde + Orthophosphate + NADP+ <=> L-Glutamyl 5-phosphate + NADPH + H+ (R03313, EC 1.2.1.41). Catalysed by glutamate-5-semialdehyde dehydrogenase: proA (AMETH_5556).

Compounds on the reference map, across all species:
CoA; L-Glutamate; Malonyl-CoA; L-Cysteine; L-Proline; Pantetheine; Pantetheine 4'-phosphate; L-Glutamate 5-semialdehyde; L-Glutamyl 5-phosphate; (S)-1-Pyrroline-5-carboxylate; Thienamycin; (5R)-Carbapen-2-em-3-carboxylate; Epithienamycin E; (2S,5S)-trans-Carboxymethylproline; (3S,5S)-Carbapenam-3-carboxylic acid; 8-Dehydroxythienamycin; Northienamycin; OA-6129 B1; OA-6129 B2; N-Acetylthienamycin; Epithienamycin F; OA-6129 A; OA-6129 C; MM 4550; Deacetylepithienamycin F; C20817; C20818; C20819; 2,3-Dihydrothienamycin; C20821; C20822; C20823

Related pathways:
  Arginine and proline metabolism
